Organism: Corynebacterium heidelbergense. Proteins placed by automatic annotation (unreviewed entries).

Sub-pathway: dUMP from dCTP
Step 1 of 1: dCTP deaminase (dUMP-forming) (EC 3.5.4.30). Genes: dcd (DLJ54_07680, A0A364V4K4)
  dCTP + 2 H2O = dUMP + NH4(+) + diphosphate [RHEA:19205]

Sub-pathway: dUMP from dCTP (dUTP route)
Step 2 of 2: dUTP diphosphatase (EC 3.6.1.23). Genes: dut (DLJ54_06205, A0A364V5E8)
  dUTP + H2O = dUMP + diphosphate + H(+) [RHEA:10248]

Pathway: dUMP biosynthesis (pyrimidine metabolism) in Corynebacterium heidelbergense.
